A KEGG organism pathway
Organism: Verticillium dahliae (Eukaryotes > Fungi > Ascomycetes > Sordariomycetes)
Derived from the reference map by orthology, which does not show that the pathway is active here.

Interactions and regulation (reference wiring, genes placed by orthology):
- Key: -> activation, -| inhibition, => induced expression, =| repressed expression, --- binding, -+- dissociation, ..> indirect effect, -/- lost interaction, ... state change.
- VDAG_08632 [iscS] -> VDAG_06046 [TST]
- VDAG_06046 [TST] -> VDAG_10502 [MOCS3]
- VDAG_07465 [CTU1] -> VDAG_06645 [CTU2]
- VDAG_08632 [iscS] -> VDAG_10502 [MOCS3]
- VDAG_08451 [URM1] -> VDAG_10502 [MOCS3]; VDAG_02519 [AHP1]
- VDAG_01727 [MOCS2B] --- VDAG_10502 [MOCS3]

Genes:
- VDAG_08632: cysteine desulfurase [K04487; EC 2.8.1.7]
- VDAG_06046: thiosulfate sulfurtransferase [K01011; EC 2.8.1.1, 2.8.1.2]
- VDAG_08451: hypothetical protein [K12161]
- VDAG_10502: molybdenum cofactor synthesis protein [K11996; EC 2.7.7.80, 2.8.1.11]
- VDAG_07465: ATP-binding domain-containing protein [K14168; EC 2.7.7.-]
- VDAG_06645: hypothetical protein [K14169]
- VDAG_02519: peroxiredoxin type-2 [K14171; EC 1.11.1.24]
- VDAG_01727: molybdenum cofactor synthesis protein 2 large subunit [K03635; EC 2.8.1.12]
- VDAG_05776: molybdenum cofactor biosynthesis protein 1

Name of this pathway: Sulfur relay system - Verticillium dahliae
KEGG pathway vda04122
Class: Genetic Information Processing > Folding, sorting and degradation
